# Benzoate degradation - Corynebacterium singulare
KEGG pathway csx00362
Organism: Corynebacterium singulare (Prokaryotes > Bacteria > Actinomycetota > Corynebacterium)
The steps and any description are KEGG's general ones. This genome's genes are matched to them by orthology.
Class: Metabolism > Xenobiotics biodegradation and metabolism

[Reactions]
  3-Hydroxypimeloyl-CoA => 3-Oxopimeloyl-CoA. 3-Hydroxypimeloyl-CoA + NAD+ <=> 3-Oxopimeloyl-CoA + NADH + H+ (R05305, EC 1.1.1.35). Catalysed by 3-hydroxyacyl-CoA dehydrogenase: fadB (CSING_03205).
  Glutaryl-CoA => Crotonoyl-CoA. Glutaryl-CoA + Electron-transferring flavoprotein <=> Crotonoyl-CoA + Reduced electron-transferring flavoprotein + CO2 (R02488, EC 1.3.8.6). Catalysed by glutaryl-CoA dehydrogenase: CSING_03195.
  Acetoacetyl-CoA => Acetyl-CoA. 2 Acetyl-CoA <=> CoA + Acetoacetyl-CoA (R00238, EC 2.3.1.9). Catalysed by acetyl-CoA C-acetyltransferase: bktB (CSING_03210), fadA2 (CSING_11210).
